Proteasomal Pup-dependent pathway in Micropruina glycogenica

Class: Protein degradation. Proteins placed by automatic annotation (unreviewed entries).

Other members. Genes: pup (MPLG2_1399, A0A2N9JG29)
